Inositol phosphate metabolism - Actinotignum timonense
KEGG pathway atim00562
Organism: Actinotignum timonense (Prokaryotes > Bacteria > Actinomycetota > Actinotignum)
Projected from a reference pathway through KEGG orthologs, so not all of it need apply to this organism.
Class: Metabolism > Carbohydrate metabolism

Reactions:
* myo-Inositol <=> 2,4,6/3,5-Pentahydroxycyclohexanone. myo-Inositol + NAD+ <=> 2,4,6/3,5-Pentahydroxycyclohexanone + NADH + H+ (R01183, EC 1.1.1.18). Catalysed by myo-inositol 2-dehydrogenase / D-chiro-inositol 1-dehydrogenase: CYJ17_0008385.
* 2-Deoxy-5-keto-D-gluconic acid => 2-Deoxy-5-keto-D-gluconic acid 6-phosphate. 2-Deoxy-5-keto-D-gluconic acid + ATP <=> 2-Deoxy-5-keto-D-gluconic acid 6-phosphate + ADP (R05661, EC 2.7.1.92). Catalysed by 5-dehydro-2-deoxygluconokinase: iolC (CYJ17_0007920).
* 3-Oxopropanoate => Acetyl-CoA. 3-Oxopropanoate + CoA + NAD+ <=> Acetyl-CoA + CO2 + NADH + H+ (R00705, EC 1.2.1.18, 1.2.1.27). Catalysed by malonate-semialdehyde dehydrogenase (acetylating) / methylmalonate-semialdehyde dehydrogenase: CYJ17_0007915.
* 3-Oxopropanoate => Acetyl-CoA. 3-Oxopropanoate + CoA + NADP+ <=> Acetyl-CoA + CO2 + NADPH + H+ (R00706, EC 1.2.1.18). Catalysed by malonate-semialdehyde dehydrogenase (acetylating) / methylmalonate-semialdehyde dehydrogenase: CYJ17_0007915.
* Glycerone phosphate => D-Glyceraldehyde 3-phosphate. D-Glyceraldehyde 3-phosphate <=> Glycerone phosphate (R01015, EC 5.3.1.1). Catalysed by triosephosphate isomerase (TIM): tpiA (CYJ17_0006985).
* D-Glucose 6-phosphate <=> 1D-myo-Inositol 3-phosphate (R07324, EC 5.5.1.4). Catalysed by myo-inositol-1-phosphate synthase: CYJ17_0005975.
* 1D-chiro-Inositol <=> 1-Keto-D-chiro-inositol. 1D-chiro-Inositol + NAD+ <=> 1-Keto-D-chiro-inositol + NADH + H+ (R09951, EC 1.1.1.369). Catalysed by myo-inositol 2-dehydrogenase / D-chiro-inositol 1-dehydrogenase: CYJ17_0008385.
